Vancomycin resistance - Nonomuraea fuscirosea
KEGG pathway nfs01502
Organism: Nonomuraea fuscirosea (Prokaryotes > Bacteria > Actinomycetota > Nonomuraea)
Genes are placed on KEGG's reference pathway by orthology. The organism may not use every step.
Class: Human Diseases > Drug resistance: antimicrobial

[Genes]
  OIE67_03585: M15 family metallopeptidase [K08641; EC 3.4.13.22]
  OIE67_35385: M15 family metallopeptidase [K08641; EC 3.4.13.22]
  OIE67_01340: D-alanine--D-alanine ligase [K01921; EC 6.3.2.4]
  OIE67_19700: D-alanine--D-alanine ligase [K01921; EC 6.3.2.4]
  OIE67_47620: D-alanine--D-alanine ligase [K01921; EC 6.3.2.4]
  alr (OIE67_42025): alanine racemase [K01775; EC 5.1.1.1]
  OIE67_19705: UDP-N-acetylmuramoyl-tripeptide--D-alanyl-D-alanine ligase [K01929; EC 6.3.2.10]
  mraY (OIE67_28205): phospho-N-acetylmuramoyl-pentapeptide-transferase [K01000; EC 2.7.8.13]
  OIE67_24030: UDP-N-acetylglucosamine--N-acetylmuramyl-(pentapeptide) pyrophosphoryl-undecaprenol N-acetylglucosamine transferase [K02563; EC 2.4.1.227]
  murG (OIE67_28190): undecaprenyldiphospho-muramoylpentapeptide beta-N-acetylglucosaminyltransferase [K02563; EC 2.4.1.227]
  vanY-N (OIE67_50310): D,D-peptidase/D,D-carboxypeptidase VanY-N [K07260; EC 3.4.17.14]
  OIE67_28300: endonuclease/exonuclease/phosphatase family protein [K18353]
